AMP biosynthesis via salvage pathway in Novibacillus thermophilus

Class: Purine metabolism. Proteins placed by automatic annotation (unreviewed entries).

Sub-pathway: AMP from ADP
Step 1 of 1: adenylate kinase (EC 2.7.4.3). Genes: adk (B0W44_00785, A0A1U9KBF4)
  AMP + ATP = 2 ADP [RHEA:12973]

Sub-pathway: AMP from adenine
Step 1 of 1: adenine phosphoribosyltransferase (EC 2.4.2.7). Genes: apt (B0W44_04970, A0A1U9K5A2)
  AMP + diphosphate = 5-phospho-alpha-D-ribose 1-diphosphate + adenine [RHEA:16609]
